NAD(+) biosynthesis in Acinetobacter kyonggiensis

Class: Cofactor biosynthesis. Proteins placed by automatic annotation (unreviewed entries).

Sub-pathway: NAD(+) from deamido-NAD(+) (L-Gln route)
Step 1 of 1: NAD(+) synthase (glutamine-hydrolyzing) (EC 6.3.5.1). Genes: nadE (SAMN05421643_102228, A0A1H3GLE0)
  deamido-NAD(+) + L-glutamine + ATP + H2O = L-glutamate + AMP + diphosphate + NAD(+) + H(+) [RHEA:24384]

Sub-pathway: iminoaspartate from L-aspartate (oxidase route)
Step 1 of 1: L-aspartate oxidase (EC 1.4.3.16). Genes: SAMN05421643_104101 (A0A1H3HJ47)
  L-aspartate + O2 = iminosuccinate + H2O2 [RHEA:25876]

Sub-pathway: nicotinate D-ribonucleotide from nicotinate
Step 1 of 1: nicotinate phosphoribosyltransferase (EC 6.3.4.21). Genes: pncB (SAMN05421643_11433, A0A1H3KUN7)
  5-phospho-alpha-D-ribose 1-diphosphate + nicotinate + ATP + H2O = nicotinate beta-D-ribonucleotide + ADP + phosphate + diphosphate [RHEA:36163]

Sub-pathway: quinolinate from iminoaspartate
Step 1 of 1: quinolinate synthase (EC 2.5.1.72). Genes: nadA (SAMN05421643_12045, A0A1H3LUA5)
  iminosuccinate + dihydroxyacetone phosphate = quinolinate + phosphate + 2 H2O + H(+) [RHEA:25888]

Sub-pathway: nicotinate D-ribonucleotide from quinolinate
Step 1 of 1: nicotinate-nucleotide diphosphorylase (carboxylating) (EC 2.4.2.19). Genes: SAMN05421643_11452 (A0A1H3KWC8)
  nicotinate beta-D-ribonucleotide + CO2 + diphosphate = quinolinate + 5-phospho-alpha-D-ribose 1-diphosphate + 2 H(+) [RHEA:12733]
